# Nitrogen metabolism - Yersinia similis
KEGG pathway ysi00910
Organism: Yersinia similis (Prokaryotes > Bacteria > Enterobacteria > Yersinia)
The steps and any description are KEGG's general ones. This genome's genes are matched to them by orthology.
Class: Metabolism > Energy metabolism

The biological process of the nitrogen cycle is a complex interplay among many microorganisms catalyzing different reactions, where nitrogen is found in various oxidation states ranging from +5 in nitrate to -3 in ammonia. The core nitrogen cycle involves four reduction pathways and two oxidation pathways. Nitrogen fixation is the process of reducing atmospheric molecular nitrogen to ammonia, a biologically useful reduced form incorporated into amino acids and other vital compounds. The ability of fixing atmospheric nitrogen by the nitrogenase enzyme complex is present in restricted prokaryotes (diazotrophs). The other reduction pathways are assimilatory nitrate reduction and dissimilatory nitrate reduction both for conversion to ammonia, and denitrification. Denitrification is a respiration in which nitrate or nitrite is reduced as a terminal electron acceptor under low oxygen or anoxic conditions, producing gaseous nitrogen compounds (N2, NO and N2O) to the atmosphere. The two oxidation pathways are nitrification and anaerobic ammonium oxidation (anammox). Nitrification is the oxidation of ammonia (NH3) with oxygen into nitrite followed by the oxidation of nitrite into nitrate. The first step is performed by ammonia-oxidizing microorganisms (e.g., Nitrosomonas and Nitrosococcus) and the second step by nitrite-oxidizing microorganisms (e.g., Nitrobacter). Anammox is a biochemical process of oxidizing ammonium (NH4+) into dinitrogen gas (N2) using nitrite as an electron acceptor. It occurs in the anammoxosome, a membrane bound compartment inside the cytoplasm, of anammox bacteria (e.g., Planctomycetes).

## Dissimilatory nitrate reduction, nitrate => ammonia (module M00530, complete in this genome)
Step 1: Nitrate => Nitrite. Nitrite + Acceptor + H2O <=> Nitrate + Reduced acceptor (R00798, EC 1.7.99.-). Catalysed by nitrate reductase / nitrite oxidoreductase, alpha subunit: narZ (BF17_05530); nitrate reductase / nitrite oxidoreductase, beta subunit: narH (BF17_05525); nitrate reductase gamma subunit: narI (BF17_05515); nitrate reductase (cytochrome): BF17_23325; nitrate reductase (cytochrome), electron transfer subunit: napB (BF17_23320). Alternatively: Nitrate + Hydroquinone <=> Nitrite + Quinone + H2O (R09497, EC 1.7.5.1). Catalysed by nitrate reductase / nitrite oxidoreductase, alpha subunit: narZ; nitrate reductase / nitrite oxidoreductase, beta subunit: narH; nitrate reductase gamma subunit: narI. Alternatively: 2 Ferrocytochrome + Nitrate <=> 2 Ferricytochrome + Nitrite + H2O (R03071, EC 1.9.6.1). Catalysed by nitrate reductase (cytochrome): BF17_23325.
Step 2: Nitrite => Ammonia. Ammonia + 3 NAD+ + 2 H2O <=> Nitrite + 3 NADH + 3 H+ (R00787, EC 1.7.1.15). Catalysed by nitrite reductase (NADH) large subunit: BF17_06550; nitrite reductase (NADH) small subunit: nirD (BF17_06555).

## Further reactions
* Ammonia => L-Glutamine. ATP + L-Glutamate + Ammonia <=> ADP + Orthophosphate + L-Glutamine (R00253, EC 6.3.1.2). Catalysed by glutamine synthetase: glnA (BF17_07985).
* L-Glutamate <=> Ammonia. L-Glutamate + NADP+ + H2O <=> 2-Oxoglutarate + Ammonia + NADPH + H+ (R00248, EC 1.4.1.13, 1.4.1.4). Catalysed by glutamate dehydrogenase (NADP+): BF17_06895; glutamate synthase (NADPH) large chain: gltB (BF17_05080); glutamate synthase (NADPH) small chain: BF17_05085.
* L-Glutamine => L-Glutamate. 2 L-Glutamate + NADP+ <=> L-Glutamine + 2-Oxoglutarate + NADPH + H+ (R00114, EC 1.4.1.13). Catalysed by glutamate synthase (NADPH) large chain: gltB; glutamate synthase (NADPH) small chain: BF17_05085.
* CO2 => HCO3-. HCO3- + H+ <=> CO2 + H2O (R10092, EC 4.2.1.1). Catalysed by carbonic anhydrase: BF17_11910, BF17_01835.
* Hydroxylamine => Ammonia. Ammonia + NAD+ + H2O <=> Hydroxylamine + NADH + H+ (R00143, EC 1.7.99.1). Catalysed by hydroxylamine reductase: BF17_15980.

## Other genes on the map
* BF17_05535: nitrate/nitrite transporter NarK [K02575]

## Compounds on the reference map, across all species
Oxygen; CO2; Ammonia; L-Glutamate; Formate; L-Glutamine; Nitrite; Carbamoyl phosphate; Hydroxylamine; Nitrate; HCO3-; Formamide; Nitric oxide; Nitrogen; Nitrile; Nitrous oxide; Cyanate; Carbamate; Hydrazine; Nitroalkane

## Modules complete in this genome
* Dissimilatory nitrate reduction, nitrate => ammonia (M00530)

## Related pathways
* Arginine biosynthesis; Alanine, aspartate and glutamate metabolism; Cyanoamino acid metabolism; Glyoxylate and dicarboxylate metabolism; Methane metabolism; Other carbon fixation pathways
